RNA Polymerase II Transcription Pre-Initiation And Promoter Opening

Organism: Canis familiaris
Source: Reactome R-CFA-73779; GO: transcription initiation at RNA polymerase II promoter (GO:0006367)

Inferred computationally, by protein orthology, from the curated human pathway; names of forms and residue numbers follow that pathway's proteins.

PMID: 8946909

Part of: RNA Polymerase II Transcription

Steps in order:

Step 1. Recognition and Binding of Core Promoter Elements by TFIID
Equation: TFIID + DNA containing RNA Polymerase II promoter => pol II promoter:TFIID complex
Compartment: nucleoplasm
Where:
  TFIID = complex of TAF4, TAF1, TBP, Ghost homologue of TAF13, TAF12, TAF3, TAF5, TAF15, TAF9B, TAF8, TAF9, TAF4B, TAF11, TAF2, TAF7,TAF7L, TAF6, TAF10
  TAF7,TAF7L = any of TAF7, TAF7L
  pol II promoter:TFIID complex = complex of TFIID, DNA containing RNA Polymerase II promoter
PMID: 8330735, 8946909
Leads to: step 2

Step 2. Binding of TFIIA and TFIIB to the pol II promoter:TFIID complex
Equation: TFIIA + GTF2B + pol II promoter:TFIID complex => pol II promoter:TFIID:TFIIA:TFIIB complex
Compartment: nucleoplasm
Where:
  TFIIA = complex of GTF2A1(275-376), GTF2A2, GTF2A1(1-274)
  pol II promoter:TFIID:TFIIA:TFIIB complex = complex of TFIIA, GTF2B, pol II promoter:TFIID complex
PMID: 8946909
Leads to: step 3

Step 3. Recruitment of RNA Polymerase II Holoenzyme by TFIIF to the pol II promoter:TFIID:TFIIA:TFIIB complex
Equation: RNA Polymerase II (unphosphorylated):TFIIF complex + pol II promoter:TFIID:TFIIA:TFIIB complex => pol II promoter:TFIID:TFIIA:TFIIB:Pol II:TFIIF complex
Compartment: nucleoplasm
Where:
  RNA Polymerase II (unphosphorylated):TFIIF complex = complex of TFIIF, RNA Polymerase II holoenzyme complex (unphosphorylated)
  TFIIF = complex of GTF2F2, GTF2F1
  RNA Polymerase II holoenzyme complex (unphosphorylated) = complex of POLR2H, A0A8I3MSU0, POLR2L, POLR2G, POLR2C, POLR2J, POLR2E, POLR2I, POLR2D, POLR2B, Ghost homologue of POLR2F, POLR2A
  pol II promoter:TFIID:TFIIA:TFIIB:Pol II:TFIIF complex = complex of RNA Polymerase II (unphosphorylated):TFIIF complex, pol II promoter:TFIID:TFIIA:TFIIB complex
PMID: 8946909
Leads to: step 4

Step 4. Binding of TFIIE to the growing preinitiation complex
Equation: pol II promoter:TFIID:TFIIA:TFIIB:Pol II:TFIIF complex + TFIIE => pol II promoter:TFIID:TFIIA:TFIIB:Pol II:TFIIF:TFIIE complex
Compartment: nucleoplasm
Where:
  TFIIE = complex of GTF2E1 (LOC119864634), GTF2E2
  pol II promoter:TFIID:TFIIA:TFIIB:Pol II:TFIIF:TFIIE complex = complex of pol II promoter:TFIID:TFIIA:TFIIB:Pol II:TFIIF complex, TFIIE
PMID: 8946909
Leads to: step 5

Step 5. Formation of the closed pre-initiation complex
Equation: TFIIH + pol II promoter:TFIID:TFIIA:TFIIB:Pol II:TFIIF:TFIIE complex => pol II closed pre-initiation complex
Compartment: nucleoplasm
Where:
  TFIIH = complex of LOC478089, GTF2H5, GTF2H4, ERCC2, ERCC3, GTF2H1, GTF2H3, CAK
  CAK = complex of Ghost homologue of CDK7, CCNH, MNAT1
  pol II closed pre-initiation complex = complex of pol II promoter:TFIID:TFIIA:TFIIB:Pol II:TFIIF complex, TFIIH, TFIIE
PMID: 8946909
Leads on, in another pathway, to: RNA Polymerase II Promoter Opening: First Transition (in RNA Polymerase II Transcription Initiation And Promoter Clearance)

Members (44): A0A8I3MSU0, CCNH, ERCC2, ERCC3, GTF2A1, GTF2A2, GTF2B, GTF2E2, GTF2F1, GTF2F2, GTF2H1, GTF2H3, GTF2H4, GTF2H5, LOC119864634, LOC478089, MNAT1, POLR2A, POLR2B, POLR2C, POLR2D, POLR2E, POLR2G, POLR2H, POLR2I, POLR2J, POLR2L, TAF1, TAF10, TAF11, TAF12, TAF15, TAF2, TAF3, TAF4, TAF4B, TAF5, TAF6, TAF7, TAF7L, TAF8, TAF9, TAF9B, TBP